Zpz_sc02197.1.g00060.1.am.mk targets (part 1 of 2)
Zoysia pacifica, PlantRegMap

Genes with the motif in their promoter (1704):
Zpz_sc03730.1.g00030.1.am.mk, Zpz_sc01148.1.g00160.1.sm.mk, Zpz_sc01428.1.g00040.1.am.mk, Zpz_sc01060.1.g00040.1.sm.mkhc, Zpz_sc01829.1.g00110.1.am.mk, Zpz_sc00008.1.g01080.1.sm.mk, Zpz_sc00297.1.g00180.1.am.mk, Zpz_sc01587.1.g00040.1.sm.mk, Zpz_sc00587.1.g00210.1.sm.mk, Zpz_sc00584.1.g00250.1.am.mk, Zpz_sc00829.1.g00060.1.sm.mk, Zpz_sc00798.1.g00200.1.sm.mkhc, Zpz_sc00454.1.g00100.1.sm.mk, Zpz_sc02648.1.g00100.1.am.mk, Zpz_sc00429.1.g00340.1.am.mk, Zpz_sc00888.1.g00270.1.am.mk, Zpz_sc00421.1.g00410.1.sm.mk, Zpz_sc00532.1.g00420.1.am.mk, Zpz_sc00530.1.g00320.1.sm.mk, Zpz_sc00857.1.g00330.1.sm.mk, Zpz_sc00235.1.g00380.1.am.mk, Zpz_sc00056.1.g00340.1.sm.mkhc, Zpz_sc00414.1.g00330.1.sm.mk, Zpz_sc00645.1.g00300.1.am.mk, Zpz_sc00115.1.g00400.1.sm.mkhc,
Zpz_sc00666.1.g00150.1.am.mkhc, Zpz_sc00821.1.g00020.1.am.mk, Zpz_sc00810.1.g00030.1.sm.mk, Zpz_sc02373.1.g00070.1.am.mk, Zpz_sc01306.1.g00090.1.am.mk, Zpz_sc04061.1.g00020.1.am.mk, Zpz_sc03494.1.g00020.1.sm.mk, Zpz_sc01174.1.g00050.1.sm.mkhc, Zpz_sc00421.1.g00110.1.sm.mkhc, Zpz_sc04473.1.g00030.1.am.mk, Zpz_sc00020.1.g00180.1.sm.mk, Zpz_sc00219.1.g00060.1.am.mk, Zpz_sc02048.1.g00040.1.sm.mkhc, Zpz_sc01202.1.g00100.1.am.mkhc, Zpz_sc00920.1.g00070.1.am.mk, Zpz_sc02161.1.g00010.1.am.mk, Zpz_sc07855.1.g00010.1.am.mk, Zpz_sc02312.1.g00060.1.am.mk, Zpz_sc02769.1.g00070.1.sm.mkhc, Zpz_sc00868.1.g00090.1.es.mkhc, Zpz_sc00253.1.g00080.1.am.mk, Zpz_sc03350.1.g00020.1.sm.mkhc, Zpz_sc00117.1.g00340.1.sm.mkhc, Zpz_sc04973.1.g00010.1.am.mk, Zpz_sc00123.1.g00330.1.am.mkhc,
Zpz_sc00949.1.g00060.1.es.mkhc, Zpz_sc03574.1.g00040.1.am.mk, Zpz_sc07247.1.g00010.1.am.mk, Zpz_sc00521.1.g00350.1.am.mk, Zpz_sc04557.1.g00040.1.am.mk, Zpz_sc01513.1.g00080.1.am.mk, Zpz_sc04816.1.g00010.1.sm.mk, Zpz_sc00385.1.g00410.1.am.mk, Zpz_sc00236.1.g00060.1.sm.mkhc, Zpz_sc00764.1.g00340.1.am.mk, Zpz_sc01160.1.g00150.1.am.mk, Zpz_sc02894.1.g00070.1.am.mkhc, Zpz_sc00015.1.g00970.1.am.mk, Zpz_sc02470.1.g00060.1.am.mkhc, Zpz_sc00153.1.g00120.1.am.mk, Zpz_sc00265.1.g00090.1.sm.mk, Zpz_sc07242.1.g00010.1.sm.mkhc, Zpz_sc00917.1.g00160.1.sm.mkhc, Zpz_sc00351.1.g00140.1.sm.mk, Zpz_sc02617.1.g00100.1.sm.mkhc, Zpz_sc02658.1.g00070.1.sm.mk, Zpz_sc01657.1.g00020.1.am.mk, Zpz_sc04339.1.g00020.1.sm.mk, Zpz_sc00001.1.g02340.1.sm.mkhc, Zpz_sc00198.1.g00080.1.am.mk,
Zpz_sc04873.1.g00030.1.sm.mk, Zpz_sc00659.1.g00180.1.am.mk, Zpz_sc00448.1.g00020.1.am.mk, Zpz_sc01220.1.g00100.1.sm.mkhc, Zpz_sc02827.1.g00060.1.am.mk, Zpz_sc00138.1.g00200.1.am.mk, Zpz_sc00859.1.g00120.1.am.mk, Zpz_sc00578.1.g00020.1.sm.mk, Zpz_sc00267.1.g00190.1.sm.mkhc, Zpz_sc02190.1.g00040.1.sm.mkhc, Zpz_sc00909.1.g00060.1.am.mk, Zpz_sc00371.1.g00340.1.am.mkhc, Zpz_sc00043.1.g00420.1.am.mk, Zpz_sc00264.1.g00450.1.am.mk, Zpz_sc01031.1.g00050.1.sm.mk, Zpz_sc00017.1.g00720.1.am.mk, Zpz_sc00932.1.g00040.1.am.mk, Zpz_sc00027.1.g00060.1.sm.mkhc, Zpz_sc00004.1.g01600.1.sm.mk, Zpz_sc01258.1.g00060.1.sm.mkhc, Zpz_sc01058.1.g00120.1.am.mk, Zpz_sc00077.1.g00740.1.sm.mk, Zpz_sc00013.1.g00530.1.am.mk, Zpz_sc03412.1.g00010.1.am.mk, Zpz_sc01728.1.g00040.1.am.mk,
Zpz_sc01771.1.g00050.1.sm.mkhc, Zpz_sc00140.1.g00600.1.am.mk, Zpz_sc03310.1.g00050.1.sm.mkhc, Zpz_sc06541.1.g00010.1.am.mk, Zpz_sc03905.1.g00020.1.am.mk, Zpz_sc00084.1.g00580.1.am.mk, Zpz_sc00445.1.g00210.1.sm.mk, Zpz_sc00274.1.g00390.1.sm.mkhc, Zpz_sc00387.1.g00010.1.sm.mk, Zpz_sc02780.1.g00030.1.am.mk, Zpz_sc03256.1.g00050.1.am.mk, Zpz_sc00095.1.g00200.1.sm.mkhc, Zpz_sc00889.1.g00130.1.sm.mk, Zpz_sc02576.1.g00020.1.am.mkhc, Zpz_sc01224.1.g00110.1.sm.mk, Zpz_sc02842.1.g00070.1.am.mk, Zpz_sc04085.1.g00050.1.am.mk, Zpz_sc00845.1.g00030.1.am.mk, Zpz_sc00137.1.g00290.1.sm.mkhc, Zpz_sc00119.1.g00320.1.am.mk, Zpz_sc00961.1.g00070.1.am.mk, Zpz_sc00002.1.g00730.1.am.mk, Zpz_sc00196.1.g00100.1.sm.mk, Zpz_sc00079.1.g00450.1.sm.mk, Zpz_sc00040.1.g00060.1.am.mk,
Zpz_sc00930.1.g00180.1.sm.mkhc, Zpz_sc03834.1.g00010.1.am.mk, Zpz_sc01463.1.g00150.1.sm.mkhc, Zpz_sc02732.1.g00070.1.am.mk, Zpz_sc00555.1.g00010.1.am.mk, Zpz_sc02104.1.g00040.1.am.mk, Zpz_sc01356.1.g00050.1.am.mk, Zpz_sc03974.1.g00010.1.sm.mk, Zpz_sc00348.1.g00180.1.am.mk, Zpz_sc02351.1.g00010.1.am.mk, Zpz_sc00712.1.g00200.1.sm.mkhc, Zpz_sc01877.1.g00060.1.am.mk, Zpz_sc00135.1.g00310.1.sm.mk, Zpz_sc06469.1.g00010.1.am.mk, Zpz_sc02572.1.g00050.1.sm.mkhc, Zpz_sc00361.1.g00110.1.am.mkhc, Zpz_sc00097.1.g00110.1.am.mk, Zpz_sc00173.1.g00020.1.sm.mk, Zpz_sc00439.1.g00020.1.am.mk, Zpz_sc00274.1.g00180.1.sm.mk, Zpz_sc00269.1.g00220.1.sm.mk, Zpz_sc00558.1.g00130.1.am.mk, Zpz_sc04246.1.g00030.1.sm.mkhc, Zpz_sc00896.1.g00200.1.sm.mk, Zpz_sc00839.1.g00160.1.sm.mkhc,
Zpz_sc04109.1.g00040.1.am.mk, Zpz_sc01556.1.g00050.1.am.mk, Zpz_sc01457.1.g00040.1.sm.mkhc, Zpz_sc01829.1.g00120.1.am.mk, Zpz_sc06585.1.g00010.1.am.mk, Zpz_sc00626.1.g00090.1.sm.mkhc, Zpz_sc00950.1.g00230.1.sm.mkhc, Zpz_sc03212.1.g00030.1.am.mk, Zpz_sc01617.1.g00020.1.am.mkhc, Zpz_sc02243.1.g00140.1.sm.mkhc, Zpz_sc00360.1.g00020.1.am.mk, Zpz_sc04489.1.g00030.1.am.mk, Zpz_sc00192.1.g00170.1.am.mk, Zpz_sc00594.1.g00110.1.am.mk, Zpz_sc01348.1.g00020.1.sm.mk, Zpz_sc01385.1.g00010.1.sm.mkhc, Zpz_sc02428.1.g00020.1.sm.mk, Zpz_sc00584.1.g00360.1.am.mk, Zpz_sc00554.1.g00110.1.sm.mk, Zpz_sc00164.1.g00250.1.sm.mk, Zpz_sc05778.1.g00030.1.sm.mk, Zpz_sc00224.1.g00100.1.am.mk, Zpz_sc00853.1.g00110.1.am.mk, Zpz_sc00046.1.g00460.1.sm.mk, Zpz_sc00188.1.g00010.1.sm.mk,
Zpz_sc00008.1.g00120.1.am.mk, Zpz_sc02077.1.g00080.1.sm.mkhc, Zpz_sc00659.1.g00190.1.sm.mkhc, Zpz_sc00113.1.g00390.1.am.mk, Zpz_sc00197.1.g00120.1.am.mk, Zpz_sc01594.1.g00020.1.am.mk, Zpz_sc03510.1.g00050.1.am.mk, Zpz_sc00606.1.g00020.1.sm.mkhc, Zpz_sc01296.1.g00140.1.sm.mkhc, Zpz_sc00150.1.g00100.1.sm.mkhc, Zpz_sc00196.1.g00380.1.sm.mkhc, Zpz_sc00865.1.g00090.1.sm.mk, Zpz_sc00663.1.g00050.1.sm.mk, Zpz_sc01485.1.g00080.1.sm.mk, Zpz_sc00460.1.g00130.1.sm.mk, Zpz_sc00889.1.g00220.1.sm.mkhc, Zpz_sc09802.1.g00010.1.sm.mk, Zpz_sc00645.1.g00350.1.am.mk, Zpz_sc01186.1.g00100.1.am.mk, Zpz_sc00636.1.g00360.1.sm.mkhc, Zpz_sc00161.1.g00050.1.sm.mk, Zpz_sc00829.1.g00240.1.sm.mkhc, Zpz_sc00410.1.g00090.1.am.mk, Zpz_sc03832.1.g00020.1.am.mk, Zpz_sc02412.1.g00050.1.am.mkhc,
Zpz_sc00588.1.g00350.1.sm.mkhc, Zpz_sc03983.1.g00020.1.sm.mk, Zpz_sc03425.1.g00040.1.am.mk, Zpz_sc00150.1.g00280.1.am.mkhc, Zpz_sc00563.1.g00160.1.am.mk, Zpz_sc00934.1.g00080.1.sm.mkhc, Zpz_sc01154.1.g00130.1.am.mk, Zpz_sc00097.1.g00050.1.sm.mkhc, Zpz_sc04379.1.g00010.1.am.mk, Zpz_sc00970.1.g00180.1.am.mk, Zpz_sc07829.1.g00010.1.am.mk, Zpz_sc00780.1.g00340.1.am.mk, Zpz_sc01803.1.g00120.1.am.mkhc, Zpz_sc00097.1.g00160.1.sm.mkhc, Zpz_sc02593.1.g00130.1.sm.mk, Zpz_sc08442.1.g00010.1.am.mk, Zpz_sc01667.1.g00070.1.sm.mkhc, Zpz_sc02802.1.g00010.1.sm.mk, Zpz_sc02422.1.g00010.1.am.mk, Zpz_sc03836.1.g00030.1.am.mk, Zpz_sc00990.1.g00220.1.sm.mkhc, Zpz_sc02184.1.g00050.1.sm.mk, Zpz_sc01024.1.g00050.1.sm.mk, Zpz_sc03544.1.g00020.1.am.mk, Zpz_sc03481.1.g00060.1.am.mk,
Zpz_sc00852.1.g00070.1.sm.mk, Zpz_sc01643.1.g00040.1.sm.mk, Zpz_sc02117.1.g00180.1.am.mk, Zpz_sc00469.1.g00090.1.am.mk, Zpz_sc02966.1.g00050.1.am.mk, Zpz_sc02110.1.g00040.1.am.mk, Zpz_sc00275.1.g00210.1.sm.mkhc, Zpz_sc00980.1.g00170.1.sm.mkhc, Zpz_sc00004.1.g01140.1.sm.mk, Zpz_sc01974.1.g00060.1.am.mk, Zpz_sc03909.1.g00040.1.am.mkhc, Zpz_sc04081.1.g00040.1.sm.mk, Zpz_sc00614.1.g00150.1.am.mk, Zpz_sc01224.1.g00180.1.am.mk, Zpz_sc00917.1.g00120.1.am.mk, Zpz_sc05418.1.g00020.1.am.mk, Zpz_sc01761.1.g00070.1.sm.mk, Zpz_sc02770.1.g00090.1.am.mk, Zpz_sc06213.1.g00010.1.am.mk, Zpz_sc01742.1.g00160.1.am.mk, Zpz_sc00913.1.g00060.1.am.mk, Zpz_sc02410.1.g00050.1.sm.mk, Zpz_sc00421.1.g00200.1.am.mk, Zpz_sc00038.1.g00180.1.am.mk, Zpz_sc01045.1.g00290.1.sm.mk,
Zpz_sc01463.1.g00180.1.sm.mkhc, Zpz_sc00329.1.g00120.1.am.mk, Zpz_sc00108.1.g00120.1.am.mk, Zpz_sc00240.1.g00200.1.sm.mk, Zpz_sc01857.1.g00090.1.sm.mkhc, Zpz_sc03002.1.g00020.1.sm.mk, Zpz_sc00024.1.g00050.1.am.mk, Zpz_sc00268.1.g00410.1.sm.mkhc, Zpz_sc09187.1.g00010.1.am.mk, Zpz_sc01108.1.g00140.1.am.mk, Zpz_sc01485.1.g00070.1.am.mk, Zpz_sc01488.1.g00110.1.am.mk, Zpz_sc02424.1.g00010.1.am.mk, Zpz_sc00780.1.g00360.1.am.mk, Zpz_sc00445.1.g00350.1.sm.mkhc, Zpz_sc00046.1.g00140.1.am.mkhc, Zpz_sc09125.1.g00010.1.am.mk, Zpz_sc01443.1.g00140.1.sm.mkhc, Zpz_sc01853.1.g00080.1.sm.mk, Zpz_sc02612.1.g00020.1.am.mkhc, Zpz_sc05779.1.g00010.1.am.mk, Zpz_sc01742.1.g00170.1.sm.mk, Zpz_sc01625.1.g00130.1.am.mk, Zpz_sc00254.1.g00360.1.sm.mk, Zpz_sc00068.1.g00270.1.am.mk,
Zpz_sc03018.1.g00110.1.sm.mkhc, Zpz_sc01287.1.g00140.1.am.mkhc, Zpz_sc01330.1.g00080.1.am.mk, Zpz_sc00623.1.g00010.1.am.mk, Zpz_sc00884.1.g00010.1.am.mk, Zpz_sc01228.1.g00150.1.am.mk, Zpz_sc01982.1.g00020.1.am.mk, Zpz_sc01458.1.g00080.1.am.mk, Zpz_sc01559.1.g00140.1.am.mk, Zpz_sc01877.1.g00050.1.am.mk, Zpz_sc00661.1.g00190.1.sm.mkhc, Zpz_sc00238.1.g00560.1.am.mk, Zpz_sc01719.1.g00070.1.am.mk, Zpz_sc00040.1.g00330.1.sm.mk, Zpz_sc00948.1.g00150.1.am.mk, Zpz_sc00847.1.g00120.1.sm.mkhc, Zpz_sc02921.1.g00010.1.am.mk, Zpz_sc00739.1.g00120.1.sm.mkhc, Zpz_sc02943.1.g00090.1.am.mk, Zpz_sc00022.1.g00790.1.am.mk, Zpz_sc00053.1.g00030.1.am.mk, Zpz_sc04143.1.g00040.1.sm.mk, Zpz_sc00049.1.g00040.1.sm.mkhc, Zpz_sc06343.1.g00020.1.am.mk, Zpz_sc05660.1.g00030.1.sm.mkhc,
Zpz_sc00152.1.g00070.1.sm.mkhc, Zpz_sc00006.1.g00130.1.am.mk, Zpz_sc00828.1.g00060.1.am.mk, Zpz_sc01313.1.g00040.1.sm.mk, Zpz_sc01859.1.g00090.1.am.mk, Zpz_sc00658.1.g00050.1.sm.mk, Zpz_sc01275.1.g00130.1.am.mk, Zpz_sc02763.1.g00080.1.sm.mkhc, Zpz_sc02259.1.g00080.1.sm.mkhc, Zpz_sc02302.1.g00030.1.sm.mkhc, Zpz_sc00007.1.g01470.1.am.mk, Zpz_sc02365.1.g00050.1.sm.mk, Zpz_sc00565.1.g00420.1.sm.mk, Zpz_sc02840.1.g00030.1.am.mk, Zpz_sc00957.1.g00150.1.sm.mkhc, Zpz_sc00119.1.g00300.1.sm.mkhc, Zpz_sc01189.1.g00150.1.am.mkhc, Zpz_sc00569.1.g00350.1.am.mk, Zpz_sc00451.1.g00090.1.am.mk, Zpz_sc03080.1.g00030.1.es.mkhc, Zpz_sc00570.1.g00020.1.am.mkhc, Zpz_sc01646.1.g00010.1.sm.mkhc, Zpz_sc00324.1.g00200.1.am.mkhc, Zpz_sc02637.1.g00040.1.am.mk, Zpz_sc01069.1.g00010.1.sm.mkhc,
Zpz_sc01859.1.g00060.1.am.mkhc, Zpz_sc00245.1.g00090.1.sm.mkhc, Zpz_sc00046.1.g00740.1.sm.mk, Zpz_sc01275.1.g00070.1.am.mk, Zpz_sc01498.1.g00080.1.am.mkhc, Zpz_sc01559.1.g00180.1.sm.mkhc, Zpz_sc00164.1.g00100.1.sm.mkhc, Zpz_sc00001.1.g02890.1.sm.mk, Zpz_sc01201.1.g00080.1.am.mk, Zpz_sc00696.1.g00060.1.am.mk, Zpz_sc00041.1.g00060.1.sm.mkhc, Zpz_sc03014.1.g00020.1.sm.mkhc, Zpz_sc00050.1.g00350.1.sm.mk, Zpz_sc00470.1.g00100.1.sm.mkhc, Zpz_sc03773.1.g00030.1.sm.mkhc, Zpz_sc02448.1.g00050.1.am.mk, Zpz_sc00518.1.g00300.1.am.mk, Zpz_sc00385.1.g00310.1.sm.mkhc, Zpz_sc03380.1.g00060.1.am.mkhc, Zpz_sc00868.1.g00080.1.am.mk, Zpz_sc00078.1.g00040.1.sm.mkhc, Zpz_sc00499.1.g00100.1.sm.mk, Zpz_sc00023.1.g00180.1.sm.mk, Zpz_sc00891.1.g00010.1.am.mk, Zpz_sc01584.1.g00060.1.am.mkhc,
Zpz_sc02946.1.g00050.1.sm.mkhc, Zpz_sc04046.1.g00020.1.sm.mk, Zpz_sc00120.1.g00200.1.sm.mkhc, Zpz_sc03745.1.g00040.1.am.mk, Zpz_sc01652.1.g00020.1.sm.mkhc, Zpz_sc02734.1.g00030.1.sm.mk, Zpz_sc00858.1.g00180.1.am.mkhc, Zpz_sc00612.1.g00050.1.sm.mk, Zpz_sc02519.1.g00040.1.am.mkhc, Zpz_sc00033.1.g00860.1.sm.mkhc, Zpz_sc00120.1.g00310.1.am.mk, Zpz_sc00984.1.g00090.1.es.mkhc, Zpz_sc04105.1.g00010.1.am.mk, Zpz_sc00143.1.g00520.1.sm.mkhc, Zpz_sc03571.1.g00030.1.sm.mk, Zpz_sc04670.1.g00010.1.am.mk, Zpz_sc01109.1.g00120.1.sm.mk, Zpz_sc03210.1.g00050.1.am.mk, Zpz_sc00048.1.g00420.1.sm.mk, Zpz_sc01187.1.g00020.1.sm.mk, Zpz_sc02788.1.g00050.1.sm.mkhc, Zpz_sc00738.1.g00080.1.am.mk, Zpz_sc00276.1.g00130.1.am.mkhc, Zpz_sc00557.1.g00320.1.sm.mk, Zpz_sc00440.1.g00180.1.am.mk,
Zpz_sc03230.1.g00040.1.am.mk, Zpz_sc00632.1.g00300.1.sm.mkhc, Zpz_sc00132.1.g00340.1.sm.mkhc, Zpz_sc00004.1.g00310.1.sm.mk, Zpz_sc01958.1.g00020.1.am.mk, Zpz_sc02945.1.g00010.1.am.mk, Zpz_sc00499.1.g00090.1.sm.mkhc, Zpz_sc00048.1.g00630.1.sm.mk, Zpz_sc00327.1.g00050.1.am.mk, Zpz_sc00985.1.g00100.1.sm.mkhc, Zpz_sc02752.1.g00110.1.sm.mk, Zpz_sc03745.1.g00020.1.sm.mkhc, Zpz_sc02284.1.g00020.1.am.mk, Zpz_sc00224.1.g00090.1.am.mk, Zpz_sc01859.1.g00010.1.sm.mk, Zpz_sc00365.1.g00330.1.am.mk, Zpz_sc03837.1.g00030.1.sm.mk, Zpz_sc02095.1.g00020.1.am.mk, Zpz_sc06637.1.g00010.1.sm.mk, Zpz_sc02265.1.g00080.1.sm.mk, Zpz_sc01862.1.g00060.1.sm.mk, Zpz_sc00634.1.g00010.1.am.mk, Zpz_sc00888.1.g00260.1.am.mk, Zpz_sc01337.1.g00020.1.sm.mk, Zpz_sc00151.1.g00420.1.am.mk,
Zpz_sc00471.1.g00300.1.sm.mkhc, Zpz_sc00838.1.g00040.1.am.mk, Zpz_sc01067.1.g00050.1.am.mkhc, Zpz_sc00469.1.g00140.1.am.mk, Zpz_sc00009.1.g00030.1.am.mk, Zpz_sc00578.1.g00260.1.sm.mk, Zpz_sc00039.1.g00420.1.sm.mkhc, Zpz_sc00702.1.g00200.1.sm.mk, Zpz_sc01291.1.g00180.1.am.mk, Zpz_sc05191.1.g00020.1.am.mk, Zpz_sc01128.1.g00090.1.sm.mkhc, Zpz_sc04275.1.g00010.1.sm.mkhc, Zpz_sc01479.1.g00150.1.sm.mk, Zpz_sc00300.1.g00180.1.am.mk, Zpz_sc00429.1.g00100.1.sm.mk, Zpz_sc00559.1.g00310.1.am.mk, Zpz_sc03205.1.g00030.1.am.mk, Zpz_sc03651.1.g00030.1.am.mk, Zpz_sc00433.1.g00130.1.sm.mkhc, Zpz_sc01003.1.g00110.1.sm.mkhc, Zpz_sc00424.1.g00130.1.am.mk, Zpz_sc04630.1.g00010.1.am.mk, Zpz_sc03459.1.g00010.1.sm.mkhc, Zpz_sc05514.1.g00030.1.am.mk, Zpz_sc00764.1.g00180.1.es.mkhc,
Zpz_sc00491.1.g00340.1.sm.mkhc, Zpz_sc05098.1.g00050.1.sm.mk, Zpz_sc01401.1.g00130.1.sm.mkhc, Zpz_sc04066.1.g00030.1.am.mk, Zpz_sc02095.1.g00140.1.sm.mkhc, Zpz_sc01402.1.g00240.1.sm.mk, Zpz_sc02674.1.g00040.1.am.mk, Zpz_sc02943.1.g00100.1.am.mk, Zpz_sc00217.1.g00230.1.am.mk, Zpz_sc00329.1.g00150.1.am.mk, Zpz_sc00471.1.g00200.1.sm.mk, Zpz_sc00050.1.g00330.1.am.mk, Zpz_sc00147.1.g00120.1.am.mk, Zpz_sc00395.1.g00150.1.am.mk, Zpz_sc01154.1.g00080.1.am.mk, Zpz_sc03470.1.g00020.1.am.mk, Zpz_sc01760.1.g00050.1.am.mk, Zpz_sc00903.1.g00210.1.sm.mk, Zpz_sc01238.1.g00060.1.sm.mkhc, Zpz_sc00933.1.g00070.1.sm.mkhc, Zpz_sc00050.1.g00090.1.sm.mkhc, Zpz_sc00412.1.g00190.1.am.mkhc, Zpz_sc00313.1.g00260.1.am.mkhc, Zpz_sc03503.1.g00030.1.am.mk, Zpz_sc00222.1.g00190.1.sm.mkhc,
Zpz_sc00054.1.g00010.1.am.mk, Zpz_sc00779.1.g00260.1.am.mk, Zpz_sc00231.1.g00040.1.am.mk, Zpz_sc06594.1.g00020.1.am.mk, Zpz_sc02087.1.g00050.1.am.mk, Zpz_sc00309.1.g00380.1.sm.mkhc, Zpz_sc00287.1.g00130.1.am.mk, Zpz_sc01430.1.g00040.1.am.mk, Zpz_sc00043.1.g00410.1.am.mk, Zpz_sc00006.1.g00310.1.am.mk, Zpz_sc01498.1.g00030.1.am.mk, Zpz_sc01270.1.g00050.1.sm.mk, Zpz_sc03601.1.g00060.1.sm.mk, Zpz_sc01137.1.g00070.1.sm.mk, Zpz_sc00715.1.g00040.1.sm.mkhc, Zpz_sc00001.1.g01810.1.sm.mk, Zpz_sc04023.1.g00010.1.am.mk, Zpz_sc00663.1.g00300.1.sm.mk, Zpz_sc00659.1.g00320.1.es.mkhc, Zpz_sc03396.1.g00030.1.am.mk, Zpz_sc01118.1.g00150.1.sm.mkhc, Zpz_sc00396.1.g00060.1.sm.mk, Zpz_sc01301.1.g00020.1.am.mk, Zpz_sc00425.1.g00100.1.am.mk, Zpz_sc03066.1.g00050.1.sm.mkhc,
Zpz_sc02045.1.g00050.1.sm.mk, Zpz_sc03629.1.g00020.1.sm.mk, Zpz_sc00030.1.g00140.1.sm.mk, Zpz_sc00840.1.g00120.1.am.mk, Zpz_sc00306.1.g00180.1.sm.mk, Zpz_sc02612.1.g00070.1.am.mk, Zpz_sc00820.1.g00040.1.sm.mkhc, Zpz_sc03111.1.g00100.1.sm.mk, Zpz_sc02126.1.g00010.1.am.mkhc, Zpz_sc02169.1.g00030.1.am.mk, Zpz_sc00733.1.g00040.1.am.mkhc, Zpz_sc01815.1.g00120.1.sm.mk, Zpz_sc00068.1.g00310.1.am.mk, Zpz_sc00831.1.g00110.1.am.mk, Zpz_sc00300.1.g00310.1.am.mk, Zpz_sc00443.1.g00210.1.sm.mk, Zpz_sc05045.1.g00020.1.am.mk, Zpz_sc01416.1.g00120.1.sm.mkhc, Zpz_sc00122.1.g00210.1.sm.mk, Zpz_sc01860.1.g00020.1.sm.mkhc, Zpz_sc02952.1.g00080.1.am.mk, Zpz_sc02734.1.g00020.1.sm.mk, Zpz_sc00338.1.g00090.1.sm.mkhc, Zpz_sc00200.1.g00230.1.am.mk, Zpz_sc02200.1.g00020.1.sm.mkhc,
Zpz_sc00491.1.g00350.1.sm.mk, Zpz_sc00016.1.g01250.1.sm.mkhc, Zpz_sc02814.1.g00040.1.am.mk, Zpz_sc00039.1.g00950.1.am.mkhc, Zpz_sc00273.1.g00050.1.sm.mk, Zpz_sc00115.1.g00510.1.es.mkhc, Zpz_sc02204.1.g00040.1.am.mk, Zpz_sc00158.1.g00540.1.am.mkhc, Zpz_sc04585.1.g00030.1.am.mk, Zpz_sc00172.1.g00170.1.sm.mkhc, Zpz_sc05892.1.g00010.1.sm.mkhc, Zpz_sc00165.1.g00330.1.am.mk, Zpz_sc00173.1.g00030.1.am.mk, Zpz_sc02809.1.g00060.1.sm.mk, Zpz_sc02193.1.g00010.1.am.mk, Zpz_sc02874.1.g00080.1.am.mk, Zpz_sc01581.1.g00100.1.am.mkhc, Zpz_sc01120.1.g00090.1.sm.mk, Zpz_sc04110.1.g00040.1.am.mkhc, Zpz_sc00302.1.g00370.1.sm.mk, Zpz_sc09033.1.g00010.1.am.mk, Zpz_sc00888.1.g00050.1.sm.mk, Zpz_sc00746.1.g00140.1.am.mk, Zpz_sc03210.1.g00040.1.am.mk, Zpz_sc00200.1.g00030.1.sm.mkhc,
Zpz_sc01158.1.g00050.1.sm.mk, Zpz_sc00001.1.g03160.1.am.mk, Zpz_sc02718.1.g00040.1.am.mkhc, Zpz_sc02018.1.g00080.1.sm.mk, Zpz_sc00005.1.g00060.1.am.mk, Zpz_sc01045.1.g00190.1.sm.mkhc, Zpz_sc00434.1.g00180.1.am.mk, Zpz_sc00865.1.g00100.1.sm.mkhc, Zpz_sc04759.1.g00010.1.am.mk, Zpz_sc00243.1.g00180.1.sm.mk, Zpz_sc05295.1.g00030.1.am.mk, Zpz_sc00797.1.g00270.1.am.mk, Zpz_sc00608.1.g00120.1.am.mk, Zpz_sc03271.1.g00030.1.am.mk, Zpz_sc00629.1.g00030.1.am.mk, Zpz_sc00870.1.g00080.1.am.mk, Zpz_sc05359.1.g00010.1.am.mkhc, Zpz_sc00408.1.g00070.1.am.mk, Zpz_sc03715.1.g00040.1.am.mk, Zpz_sc02913.1.g00030.1.am.mk, Zpz_sc03884.1.g00030.1.sm.mkhc, Zpz_sc03109.1.g00040.1.am.mk, Zpz_sc00158.1.g00270.1.sm.mkhc, Zpz_sc03666.1.g00020.1.am.mk, Zpz_sc02495.1.g00050.1.sm.mkhc,
Zpz_sc00528.1.g00020.1.am.mk, Zpz_sc00122.1.g00140.1.am.mk, Zpz_sc02672.1.g00010.1.am.mk, Zpz_sc01742.1.g00010.1.am.mk, Zpz_sc00584.1.g00340.1.am.mk, Zpz_sc00315.1.g00340.1.sm.mk, Zpz_sc00001.1.g00180.1.sm.mkhc, Zpz_sc00103.1.g00530.1.am.mkhc, Zpz_sc00008.1.g00690.1.am.mk, Zpz_sc01431.1.g00210.1.sm.mkhc, Zpz_sc00235.1.g00140.1.am.mk, Zpz_sc01555.1.g00020.1.am.mk, Zpz_sc01454.1.g00180.1.sm.mkhc, Zpz_sc02184.1.g00040.1.am.mk, Zpz_sc00733.1.g00280.1.am.mk, Zpz_sc00936.1.g00090.1.am.mk, Zpz_sc00535.1.g00260.1.sm.mkhc, Zpz_sc03824.1.g00060.1.am.mkhc, Zpz_sc04066.1.g00020.1.am.mk, Zpz_sc01440.1.g00120.1.sm.mkhc, Zpz_sc03272.1.g00030.1.am.mk, Zpz_sc00046.1.g00970.1.am.mkhc, Zpz_sc01387.1.g00080.1.am.mkhc, Zpz_sc04804.1.g00040.1.am.mk, Zpz_sc00091.1.g00260.1.sm.mk,
Zpz_sc01528.1.g00060.1.am.mk, Zpz_sc00957.1.g00140.1.sm.mk, Zpz_sc00851.1.g00070.1.sm.mk, Zpz_sc02156.1.g00110.1.sm.mkhc, Zpz_sc00498.1.g00100.1.sm.mkhc, Zpz_sc05334.1.g00010.1.sm.mk, Zpz_sc02558.1.g00050.1.sm.mkhc, Zpz_sc00365.1.g00320.1.am.mk, Zpz_sc01125.1.g00080.1.sm.mkhc, Zpz_sc01910.1.g00040.1.am.mk, Zpz_sc01148.1.g00150.1.sm.mkhc, Zpz_sc00152.1.g00190.1.sm.mk, Zpz_sc03211.1.g00070.1.sm.mk, Zpz_sc03280.1.g00030.1.sm.mk, Zpz_sc01524.1.g00130.1.es.mkhc, Zpz_sc00115.1.g00030.1.sm.mkhc, Zpz_sc00043.1.g00010.1.am.mk, Zpz_sc00918.1.g00050.1.am.mkhc, Zpz_sc02296.1.g00090.1.am.mk, Zpz_sc03577.1.g00050.1.am.mk, Zpz_sc00656.1.g00040.1.sm.mk, Zpz_sc01792.1.g00010.1.am.mk, Zpz_sc00135.1.g00030.1.am.mk, Zpz_sc00434.1.g00010.1.am.mk, Zpz_sc00610.1.g00030.1.sm.mk,
Zpz_sc06425.1.g00010.1.am.mk, Zpz_sc00562.1.g00160.1.am.mk, Zpz_sc03204.1.g00050.1.sm.mk, Zpz_sc02927.1.g00010.1.sm.mkhc, Zpz_sc02196.1.g00030.1.am.mk, Zpz_sc00164.1.g00260.1.sm.mkhc, Zpz_sc09336.1.g00010.1.am.mk, Zpz_sc00934.1.g00200.1.sm.mk, Zpz_sc01819.1.g00100.1.sm.mkhc, Zpz_sc01168.1.g00170.1.am.mk, Zpz_sc00050.1.g00360.1.sm.mk, Zpz_sc02448.1.g00040.1.am.mk, Zpz_sc00020.1.g00170.1.am.mk, Zpz_sc01467.1.g00070.1.am.mk, Zpz_sc00177.1.g00170.1.sm.mkhc, Zpz_sc00590.1.g00140.1.sm.mkhc, Zpz_sc00858.1.g00170.1.am.mk, Zpz_sc01508.1.g00020.1.es.mkhc, Zpz_sc03254.1.g00060.1.sm.mkhc, Zpz_sc00396.1.g00050.1.am.mk, Zpz_sc00796.1.g00040.1.am.mkhc, Zpz_sc01583.1.g00010.1.am.mk, Zpz_sc04413.1.g00010.1.sm.mk, Zpz_sc00349.1.g00310.1.sm.mk, Zpz_sc00396.1.g00070.1.sm.mk,
Zpz_sc01306.1.g00080.1.sm.mkhc, Zpz_sc00110.1.g00110.1.am.mkhc, Zpz_sc00025.1.g00260.1.sm.mkhc, Zpz_sc00755.1.g00010.1.am.mk, Zpz_sc00857.1.g00200.1.am.mk, Zpz_sc00110.1.g00420.1.sm.mkhc, Zpz_sc00597.1.g00080.1.am.mk, Zpz_sc01581.1.g00150.1.sm.mkhc, Zpz_sc00275.1.g00510.1.sm.mk, Zpz_sc03148.1.g00080.1.am.mk, Zpz_sc02307.1.g00120.1.am.mkhc, Zpz_sc00121.1.g00020.1.sm.mkhc, Zpz_sc01156.1.g00080.1.sm.mkhc, Zpz_sc00899.1.g00180.1.am.mk, Zpz_sc04499.1.g00030.1.am.mk, Zpz_sc00449.1.g00110.1.sm.mk, Zpz_sc00046.1.g00150.1.sm.mk, Zpz_sc00016.1.g00180.1.am.mkhc, Zpz_sc00626.1.g00130.1.am.mk, Zpz_sc00499.1.g00200.1.am.mkhc, Zpz_sc03203.1.g00100.1.am.mk, Zpz_sc01068.1.g00130.1.am.mk, Zpz_sc00380.1.g00080.1.sm.mk, Zpz_sc00077.1.g00360.1.sm.mk, Zpz_sc00825.1.g00050.1.sm.mk,
Zpz_sc00195.1.g00190.1.am.mk, Zpz_sc00692.1.g00060.1.am.mkhc, Zpz_sc00999.1.g00310.1.am.mk, Zpz_sc00548.1.g00090.1.am.mkhc, Zpz_sc00048.1.g00520.1.sm.mk, Zpz_sc01643.1.g00030.1.sm.mkhc, Zpz_sc01698.1.g00070.1.am.mk, Zpz_sc03270.1.g00020.1.sm.mkhc, Zpz_sc00867.1.g00200.1.sm.mkhc, Zpz_sc00913.1.g00010.1.am.mk, Zpz_sc00007.1.g00990.1.am.mk, Zpz_sc00020.1.g01000.1.sm.mkhc, Zpz_sc04065.1.g00010.1.sm.mk, Zpz_sc03878.1.g00020.1.sm.mkhc, Zpz_sc00175.1.g00250.1.am.mk, Zpz_sc01637.1.g00060.1.sm.mkhc, Zpz_sc00396.1.g00040.1.am.mk, Zpz_sc00900.1.g00030.1.sm.mk, Zpz_sc00141.1.g00150.1.sm.mkhc, Zpz_sc00035.1.g00390.1.sm.mkhc, Zpz_sc02886.1.g00080.1.am.mk, Zpz_sc00087.1.g00370.1.am.mk, Zpz_sc01528.1.g00180.1.am.mk, Zpz_sc03308.1.g00020.1.am.mk, Zpz_sc02228.1.g00030.1.sm.mkhc,
Zpz_sc00765.1.g00160.1.sm.mk, Zpz_sc01440.1.g00100.1.sm.mkhc, Zpz_sc00180.1.g00060.1.sm.mkhc, Zpz_sc01207.1.g00020.1.am.mk, Zpz_sc02270.1.g00030.1.sm.mk, Zpz_sc00610.1.g00300.1.sm.mk, Zpz_sc04324.1.g00010.1.am.mk, Zpz_sc03834.1.g00050.1.am.mk, Zpz_sc02491.1.g00050.1.sm.mk, Zpz_sc00418.1.g00290.1.sm.mkhc, Zpz_sc01714.1.g00100.1.sm.mk, Zpz_sc00036.1.g00810.1.sm.mkhc, Zpz_sc01383.1.g00090.1.am.mk, Zpz_sc00702.1.g00120.1.sm.mkhc, Zpz_sc01397.1.g00180.1.sm.mkhc, Zpz_sc04413.1.g00020.1.am.mk, Zpz_sc00528.1.g00200.1.sm.mkhc, Zpz_sc01373.1.g00210.1.sm.mkhc, Zpz_sc01843.1.g00090.1.am.mk, Zpz_sc01979.1.g00160.1.am.mk, Zpz_sc00220.1.g00130.1.am.mk, Zpz_sc00645.1.g00090.1.am.mk, Zpz_sc00014.1.g00020.1.am.mk, Zpz_sc00580.1.g00190.1.am.mkhc, Zpz_sc00760.1.g00040.1.sm.mk,
Zpz_sc00001.1.g03280.1.sm.mk, Zpz_sc00374.1.g00020.1.sm.mkhc, Zpz_sc03955.1.g00010.1.am.mk, Zpz_sc01742.1.g00020.1.am.mk, Zpz_sc00019.1.g00040.1.am.mk, Zpz_sc00528.1.g00030.1.am.mk, Zpz_sc00070.1.g00270.1.sm.mkhc, Zpz_sc00999.1.g00300.1.am.mk, Zpz_sc00266.1.g00220.1.am.mk, Zpz_sc00916.1.g00220.1.sm.mk, Zpz_sc02613.1.g00030.1.am.mkhc, Zpz_sc01743.1.g00060.1.am.mkhc, Zpz_sc00818.1.g00200.1.sm.mkhc, Zpz_sc00360.1.g00080.1.sm.mk, Zpz_sc01532.1.g00010.1.am.mk, Zpz_sc03830.1.g00010.1.am.mk, Zpz_sc02206.1.g00120.1.sm.mk, Zpz_sc01676.1.g00130.1.am.mkhc, Zpz_sc03420.1.g00020.1.sm.mkhc, Zpz_sc01430.1.g00150.1.sm.mkhc, Zpz_sc00690.1.g00280.1.am.mk, Zpz_sc00948.1.g00060.1.am.mkhc, Zpz_sc00096.1.g00190.1.sm.mk, Zpz_sc00086.1.g00330.1.am.mk, Zpz_sc01178.1.g00100.1.am.mk,
Zpz_sc01966.1.g00010.1.sm.mk, Zpz_sc00435.1.g00460.1.sm.mkhc, Zpz_sc02320.1.g00030.1.am.mk, Zpz_sc03309.1.g00020.1.sm.mk, Zpz_sc00048.1.g00490.1.am.mk, Zpz_sc02469.1.g00010.1.am.mk, Zpz_sc00719.1.g00090.1.am.mkhc, Zpz_sc00365.1.g00300.1.am.mk, Zpz_sc00026.1.g01070.1.sm.mkhc, Zpz_sc00185.1.g00180.1.am.mk, Zpz_sc01401.1.g00120.1.am.mk, Zpz_sc00450.1.g00050.1.sm.mk, Zpz_sc00875.1.g00220.1.am.mk, Zpz_sc01349.1.g00020.1.sm.mkhc, Zpz_sc02165.1.g00030.1.am.mk, Zpz_sc00168.1.g00200.1.sm.mkhc, Zpz_sc04323.1.g00010.1.sm.mk, Zpz_sc00793.1.g00280.1.sm.mkhc, Zpz_sc01957.1.g00010.1.am.mk, Zpz_sc00192.1.g00080.1.am.mk, Zpz_sc05493.1.g00010.1.am.mk, Zpz_sc01338.1.g00050.1.am.mk, Zpz_sc01527.1.g00130.1.sm.mkhc, Zpz_sc00201.1.g00210.1.am.mk, Zpz_sc00258.1.g00290.1.am.mk,
Zpz_sc00003.1.g01940.1.am.mk, Zpz_sc01256.1.g00090.1.sm.mkhc, Zpz_sc00287.1.g00140.1.sm.mkhc, Zpz_sc02269.1.g00050.1.sm.mk, Zpz_sc01800.1.g00010.1.sm.mk, Zpz_sc01755.1.g00020.1.sm.mk, Zpz_sc03968.1.g00040.1.am.mk, Zpz_sc00664.1.g00060.1.am.mk, Zpz_sc04749.1.g00030.1.sm.mkhc, Zpz_sc00306.1.g00390.1.sm.mkhc, Zpz_sc02021.1.g00010.1.am.mk, Zpz_sc00105.1.g00350.1.sm.mk, Zpz_sc00198.1.g00090.1.sm.mk, Zpz_sc00053.1.g00310.1.sm.mkhc, Zpz_sc03478.1.g00030.1.sm.mkhc, Zpz_sc02182.1.g00060.1.sm.mk, Zpz_sc00281.1.g00140.1.am.mk, Zpz_sc01794.1.g00040.1.am.mk, Zpz_sc00079.1.g00040.1.am.mk, Zpz_sc00029.1.g00630.1.sm.mkhc, Zpz_sc00942.1.g00170.1.am.mk, Zpz_sc02615.1.g00080.1.am.mk, Zpz_sc00787.1.g00050.1.am.mkhc, Zpz_sc02796.1.g00090.1.sm.mkhc, Zpz_sc00606.1.g00210.1.sm.mk,
Zpz_sc00370.1.g00280.1.am.mk, Zpz_sc01621.1.g00050.1.sm.mk, Zpz_sc00002.1.g00720.1.am.mkhc, Zpz_sc05029.1.g00030.1.sm.mkhc, Zpz_sc01609.1.g00120.1.am.mkhc, Zpz_sc04489.1.g00040.1.sm.mk, Zpz_sc00668.1.g00080.1.sm.mkhc, Zpz_sc00283.1.g00220.1.sm.mkhc, Zpz_sc00006.1.g00320.1.am.mk, Zpz_sc01862.1.g00090.1.am.mk, Zpz_sc00111.1.g00640.1.sm.mkhc, Zpz_sc01976.1.g00120.1.sm.mkhc, Zpz_sc00990.1.g00190.1.sm.mkhc, Zpz_sc01567.1.g00070.1.am.mk, Zpz_sc00002.1.g01150.1.am.mk, Zpz_sc00024.1.g00040.1.am.mk, Zpz_sc00169.1.g00370.1.am.mk, Zpz_sc01855.1.g00060.1.sm.mkhc, Zpz_sc04637.1.g00020.1.am.mkhc, Zpz_sc00149.1.g00530.1.sm.mk, Zpz_sc00578.1.g00010.1.am.mk, Zpz_sc00826.1.g00070.1.am.mk, Zpz_sc01312.1.g00150.1.sm.mk, Zpz_sc00434.1.g00190.1.am.mk, Zpz_sc01961.1.g00010.1.am.mk,
Zpz_sc00119.1.g00030.1.am.mk, Zpz_sc00150.1.g00220.1.am.mk, Zpz_sc00190.1.g00240.1.am.mk, Zpz_sc04215.1.g00050.1.am.mk, Zpz_sc00107.1.g00550.1.sm.mkhc, Zpz_sc03040.1.g00010.1.am.mk, Zpz_sc05300.1.g00020.1.am.mk, Zpz_sc02321.1.g00010.1.am.mkhc, Zpz_sc03649.1.g00020.1.sm.mkhc, Zpz_sc03885.1.g00030.1.am.mkhc, Zpz_sc00444.1.g00250.1.sm.mk, Zpz_sc01029.1.g00200.1.es.mkhc, Zpz_sc01385.1.g00120.1.am.mk, Zpz_sc00354.1.g00070.1.am.mk, Zpz_sc03311.1.g00050.1.am.mk, Zpz_sc03139.1.g00020.1.am.mk, Zpz_sc02102.1.g00100.1.sm.mkhc, Zpz_sc00318.1.g00150.1.sm.mk, Zpz_sc02184.1.g00020.1.am.mk, Zpz_sc00953.1.g00070.1.am.mk, Zpz_sc01519.1.g00030.1.es.mkhc, Zpz_sc00192.1.g00160.1.am.mk, Zpz_sc03077.1.g00040.1.sm.mk, Zpz_sc00395.1.g00210.1.am.mk, Zpz_sc04651.1.g00030.1.es.mkhc,
Zpz_sc06573.1.g00030.1.am.mk, Zpz_sc04399.1.g00030.1.am.mk, Zpz_sc00618.1.g00060.1.am.mk, Zpz_sc00046.1.g00090.1.am.mk, Zpz_sc00017.1.g00510.1.sm.mkhc, Zpz_sc00202.1.g00140.1.am.mk, Zpz_sc00062.1.g00650.1.sm.mk, Zpz_sc00521.1.g00360.1.am.mk, Zpz_sc01734.1.g00010.1.am.mk, Zpz_sc00143.1.g00530.1.sm.mk, Zpz_sc02030.1.g00030.1.sm.mk, Zpz_sc03882.1.g00030.1.sm.mkhc, Zpz_sc00346.1.g00380.1.am.mk, Zpz_sc00360.1.g00160.1.am.mk, Zpz_sc03238.1.g00090.1.sm.mkhc, Zpz_sc00160.1.g00380.1.sm.mkhc, Zpz_sc01371.1.g00020.1.sm.mk, Zpz_sc02070.1.g00060.1.sm.mk, Zpz_sc00945.1.g00070.1.sm.mkhc, Zpz_sc03378.1.g00060.1.sm.mk, Zpz_sc05837.1.g00010.1.sm.mk, Zpz_sc01470.1.g00170.1.sm.mk, Zpz_sc02358.1.g00070.1.sm.mk, Zpz_sc01928.1.g00060.1.sm.mk, Zpz_sc05062.1.g00010.1.am.mk
